Pathway: Starch and sucrose metabolism - Sphingomonas xanthus
KEGG pathway sxa00500
Organism: Sphingomonas xanthus (Prokaryotes > Bacteria > Alphaproteobacteria > Sphingomonas)
Genes are placed on KEGG's reference pathway by orthology. The organism may not use every step.
Class: Metabolism > Carbohydrate metabolism

[Reactions]
* D-Glucose 1-phosphate => UDP-glucose. UTP + D-Glucose 1-phosphate <=> Diphosphate + UDP-glucose (R00289, EC 2.7.7.9). Catalysed by UTP--glucose-1-phosphate uridylyltransferase: FMM02_05370.
* D-Glucose => D-Glucose 6-phosphate. ATP + D-Glucose <=> ADP + D-Glucose 6-phosphate (R00299, EC 2.7.1.2). Catalysed by glucokinase: glk (FMM02_07810).
* D-Glucose 6-phosphate <=> D-Fructose 6-phosphate (R00771, EC 5.3.1.9). Catalysed by glucose-6-phosphate isomerase: FMM02_02280.
* UDP-glucose + D-Glucose 6-phosphate => alpha,alpha'-Trehalose 6-phosphate. UDP-glucose + alpha-D-Glucose 6-phosphate <=> UDP + alpha,alpha'-Trehalose 6-phosphate (R02737, EC 2.4.1.15). Catalysed by trehalose 6-phosphate synthase: FMM02_06900.
* alpha,alpha'-Trehalose 6-phosphate => alpha,alpha-Trehalose. alpha,alpha'-Trehalose 6-phosphate + H2O <=> alpha,alpha-Trehalose + Orthophosphate (R02778, EC 3.1.3.12). Catalysed by trehalose 6-phosphate phosphatase: otsB (FMM02_06890).
